# Porphyrin metabolism - Nibricoccus aquaticus HZ-65
KEGG pathway vbh00860
Organism: Nibricoccus aquaticus HZ-65 (Prokaryotes > Bacteria > Verrucomicrobiota > Nibricoccus)
Projected from a reference pathway through KEGG orthologs, so not all of it need apply to this organism.
Class: Metabolism > Metabolism of cofactors and vitamins

Porphyrins are a group of chemical compounds with the backbone ring structure consisting of four linked pyrrole units. Metal complexes of porphyrins, as well as those of corrinoids with the one-carbon shorter ring structure, play important biological roles. They include iron-containing heme, magnesium-containing chlorophyll, nickel-containing coenzyme F430 and cobalt-containing cobamide (such as vitamin B12 coenzyme) as shown in this map.

Heme biosynthesis, plants and bacteria, glutamate => heme (module M00121, complete in this genome):
1) L-Glutamate => L-Glutamyl-tRNA(Glu). tRNA(Glu) + L-Glutamate + ATP <=> L-Glutamyl-tRNA(Glu) + Diphosphate + AMP (R05578, EC 6.1.1.17). Catalysed by glutamyl-tRNA synthetase: CMV30_00235.
2) L-Glutamyl-tRNA(Glu) => (S)-4-Amino-5-oxopentanoate. L-Glutamyl-tRNA(Glu) + NADPH + H+ <=> (S)-4-Amino-5-oxopentanoate + tRNA(Glu) + NADP+ (R04109, EC 1.2.1.70). Catalysed by glutamyl-tRNA reductase: CMV30_15380.
3) (S)-4-Amino-5-oxopentanoate => 5-Aminolevulinate. 5-Aminolevulinate <=> (S)-4-Amino-5-oxopentanoate (R02272, EC 5.4.3.8). Catalysed by glutamate-1-semialdehyde 2,1-aminomutase: CMV30_18585, hemL (CMV30_18900).
4) 5-Aminolevulinate => Porphobilinogen. 2 5-Aminolevulinate <=> Porphobilinogen + 2 H2O (R00036, EC 4.2.1.24). Catalysed by porphobilinogen synthase: CMV30_00640.
5) Porphobilinogen => Hydroxymethylbilane. 4 Porphobilinogen + H2O <=> Hydroxymethylbilane + 4 Ammonia (R00084, EC 2.5.1.61). Catalysed by hydroxymethylbilane synthase: CMV30_00535.
6) Hydroxymethylbilane => Uroporphyrinogen III. Hydroxymethylbilane <=> Uroporphyrinogen III + H2O (R03165, EC 4.2.1.75). Catalysed by uroporphyrinogen III methyltransferase / synthase: cobA (CMV30_00530).
7) Uroporphyrinogen III => Coproporphyrinogen III. Uroporphyrinogen III <=> Coproporphyrinogen III + 4 CO2 (R03197, EC 4.1.1.37). Catalysed by uroporphyrinogen decarboxylase: CMV30_14445.
8) Coproporphyrinogen III => Protoporphyrinogen IX. Coproporphyrinogen III + Oxygen <=> Protoporphyrinogen IX + 2 CO2 + 2 H2O (R03220, EC 1.3.3.3). Catalysed by coproporphyrinogen III oxidase: CMV30_14455. Alternatively: Coproporphyrinogen III + 2 S-Adenosyl-L-methionine <=> Protoporphyrinogen IX + 2 CO2 + 2 L-Methionine + 2 5'-Deoxyadenosine (R06895, EC 1.3.98.3). Catalysed by oxygen-independent coproporphyrinogen III oxidase: hemN (CMV30_18295).
9) Protoporphyrinogen IX => Protoporphyrin. Protoporphyrinogen IX + 3 Oxygen <=> Protoporphyrin + 3 Hydrogen peroxide (R03222, EC 1.3.3.4). Catalysed by protoporphyrinogen/coproporphyrinogen III oxidase: hemG (CMV30_14440).
10) Protoporphyrin => Heme. Protoporphyrin + Fe2+ <=> Heme + 2 H+ (R00310, EC 4.98.1.1). Catalysed by protoporphyrin/coproporphyrin ferrochelatase: CMV30_15470.

Heme biosynthesis, bacteria, glutamyl-tRNA => coproporphyrin III => heme (module M00926, partly present):
1) L-Glutamyl-tRNA(Glu) => (S)-4-Amino-5-oxopentanoate. Reaction R04109 (CMV30_15380), as in step 2 of module M00121.
2) (S)-4-Amino-5-oxopentanoate => 5-Aminolevulinate. Reaction R02272 (CMV30_18585, hemL), as in step 3 of module M00121.
3) 5-Aminolevulinate => Porphobilinogen. Reaction R00036 (CMV30_00640), as in step 4 of module M00121.
4) Porphobilinogen => Hydroxymethylbilane. Reaction R00084 (CMV30_00535), as in step 5 of module M00121.
5) Hydroxymethylbilane => Uroporphyrinogen III. Reaction R03165 (cobA), as in step 6 of module M00121.
6) Uroporphyrinogen III => Coproporphyrinogen III. Reaction R03197 (CMV30_14445), as in step 7 of module M00121.
7) Coproporphyrinogen III => Coproporphyrin III. Coproporphyrinogen III + 3 Oxygen <=> Coproporphyrin III + 3 Hydrogen peroxide (R04178, EC 1.3.3.15). Catalysed by protoporphyrinogen/coproporphyrinogen III oxidase: hemG.
8) Coproporphyrin III => Fe-coproporphyrin III. Fe-coproporphyrin III + 2 H+ <=> Coproporphyrin III + Fe2+ (R11329, EC 4.99.1.9). Catalysed by protoporphyrin/coproporphyrin ferrochelatase: CMV30_15470.
9) Fe-coproporphyrin III => Heme. Reaction R11522. No gene is listed for this step.

Further reactions:
- Uroporphyrinogen III => Precorrin 2. 2 S-Adenosyl-L-methionine + Uroporphyrinogen III <=> 2 S-Adenosyl-L-homocysteine + Precorrin 2 (R03194, EC 2.1.1.107). Catalysed by uroporphyrinogen III methyltransferase / synthase: cobA.
- Cob(II)yrinate a,c diamide => Adenosyl cobyrinate a,c diamide. 2 ATP + 2 Cob(II)yrinate a,c diamide + [Reduced NADPH---hemoprotein reductase] <=> 2 Triphosphate + 2 Adenosyl cobyrinate a,c diamide + [Oxidized NADPH---hemoprotein reductase] (R12184, EC 2.5.1.17). Catalysed by cob(I)alamin adenosyltransferase: cobO (CMV30_04255).
- Adenosyl cobyrinate hexaamide => Adenosyl cobinamide. ATP + Adenosyl cobyrinate hexaamide + (R)-1-Aminopropan-2-ol <=> ADP + Orthophosphate + Adenosyl cobinamide (R07302, EC 6.3.1.10). Catalysed by adenosylcobinamide-phosphate synthase: cobD (CMV30_04220).
- Adenosyl cobyrinate hexaamide => Adenosyl cobinamide phosphate. Adenosyl cobyrinate hexaamide + D-1-Aminopropan-2-ol O-phosphate + ATP <=> Adenosyl cobinamide phosphate + ADP + Orthophosphate (R06529, EC 6.3.1.10). Catalysed by adenosylcobinamide-phosphate synthase: cobD.
- N1-(5-Phospho-alpha-D-ribosyl)-5,6-dimethylbenzimidazole => alpha-Ribazole. N1-(5-Phospho-alpha-D-ribosyl)-5,6-dimethylbenzimidazole + H2O <=> alpha-Ribazole + Orthophosphate (R04594, EC 3.1.3.73). Catalysed by ribonuclease H / adenosylcobalamin/alpha-ribazole phosphatase: CMV30_12620.
- Cob(I)yrinate a,c diamide => Adenosyl cobyrinate a,c diamide. Cob(I)yrinate a,c diamide + ATP <=> Adenosyl cobyrinate a,c diamide + Triphosphate (R05220, EC 2.5.1.17). Catalysed by cob(I)alamin adenosyltransferase: cobO.
- Uroporphyrinogen I => Coproporphyrinogen I. Uroporphyrinogen I <=> Coproporphyrinogen I + 4 CO2 (R04972, EC 4.1.1.37). Catalysed by uroporphyrinogen decarboxylase: CMV30_14445.
- Heme => Heme O. Heme + H2O + trans,trans-Farnesyl diphosphate <=> Heme O + Diphosphate (R07411, EC 2.5.1.141). Catalysed by heme o synthase: cyoE (CMV30_13735).
- Heme O => Heme A. Heme O + H2O + 2 Acceptor <=> Heme A + 2 Reduced acceptor (R07412, EC 1.17.99.9). Catalysed by heme a synthase: CMV30_13740.
- Cob(I)alamin => Cobamide coenzyme. ATP + Cob(I)alamin <=> Triphosphate + Cobamide coenzyme (R01492, EC 2.5.1.17). Catalysed by cob(I)alamin adenosyltransferase: cobO.
- Cobinamide => Adenosyl cobinamide. ATP + Cobinamide <=> Triphosphate + Adenosyl cobinamide (R07268, EC 2.5.1.17). Catalysed by cob(I)alamin adenosyltransferase: cobO.

Modules complete in this genome:
- Heme biosynthesis, plants and bacteria, glutamate => heme (M00121)
